Notch signaling pathway - Anguilla anguilla (European eel)
KEGG pathway aang04330
Organism: Anguilla anguilla (European eel) (Eukaryotes > Animals > Fishes > other Teleostei)
The steps and any description are KEGG's general ones. This genome's genes are matched to them by orthology.
Class: Environmental Information Processing > Signal transduction

## Interactions and regulation (reference wiring, genes placed by orthology)
* lfng group (lfng, rfng, mfng, 118221534 [FNG]) activates and inhibits notch1a/118229813 [NOTCH2]/118217167 [NOTCH3].
* notch1a/118229813 [NOTCH2]/118217167 [NOTCH3] activates dtx3 group (dtx3, dtx4a, dtx2, dtx1, 118207391 [DTX], 118228308 [DTX], si:dkey-3h3.3).
* notch1a/118229813 [NOTCH2]/118217167 [NOTCH3] is linked to rbpjl/rbpjb via Notch intracellular domain.
* rbpjl/rbpjb induces expression of 118223658 [HES1] group (118223658 [HES1], 118225607 [HES1], 118207544 [HES5], 118207583 [HES5], 118210851 [HES5]), 118222864 [HEY] and nrarpa.
* rbpjl/rbpjb binds snw1.
* jag1b/jag1a activates and inhibits notch1a/118229813 [NOTCH2]/118217167 [NOTCH3].
* adam17b/118223873 [ADAM17] activates notch1a/118229813 [NOTCH2]/118217167 [NOTCH3].
* numbl/numb inhibits notch1a/118229813 [NOTCH2]/118217167 [NOTCH3].
* itchb/118211380 [ITCH] inhibits notch1a/118229813 [NOTCH2]/118217167 [NOTCH3] by ubiquitination.
* The complex of aph1b/zgc:114200/118223078 [APH1] + psen1/psen2/118218390 [PSEN2] + psenen + ncstn activates notch1a/118229813 [NOTCH2]/118217167 [NOTCH3].
* ep300b group (ep300b, crebbpb, ep300a, kat2a, kat2b, 118219849 [EP300]) activates rbpjl/rbpjb.
* 118208406 [DVL]/118210278 [DVL] inhibits notch1a/118229813 [NOTCH2]/118217167 [NOTCH3].
* spen/118210530 [SPEN] inhibits rbpjl/rbpjb.
* The complex of 118214206 [HDAC1_2]/118230782 [HDAC1_2]/118233348 [HDAC1_2] + ctbp2a group (ctbp2a, ctbp1, 118221097 [CTBP], 118224139 [CTBP], 118236338 [CTBP]) inhibits rbpjl/rbpjb.
* 118223658 [HES1]/118225607 [HES1] inhibits rbpjl/rbpjb.
* The complex of 118214206 [HDAC1_2]/118230782 [HDAC1_2]/118233348 [HDAC1_2] + tle3a group (tle3a, 118206726 [GRO], 118226597 [GRO], 118229578 [GRO], 118237159 [GRO]) inhibits rbpjl/rbpjb.
* The complex of 118214206 [HDAC1_2]/118230782 [HDAC1_2]/118233348 [HDAC1_2] + cirsr + ncor2 inhibits rbpjl/rbpjb.
* nrarpa inhibits rbpjl/rbpjb.
* zmp:0000000926 group (zmp:0000000926, atxn1l, atxn1a, 118211255 [ATXN1], 118227448 [ATXN1], 118228030 [ATXN1]) inhibits rbpjl/rbpjb.

## Genes
* 118208406: segment polarity protein dishevelled homolog DVL-1-like isoform X1 [K02353]
* 118210278: segment polarity protein dishevelled homolog DVL-3 isoform X1 [K02353]
* notch1a (118212629): Notch 1 [K02599]
* ctbp2a (118218195): C-terminal-binding protein 2a isoform X1 [K04496; EC 1.1.1.428]
* 118221097: C-terminal-binding protein 2 isoform X1 [K04496; EC 1.1.1.428]
* 118224139: C-terminal-binding protein 1-like isoform X1 [K04496; EC 1.1.1.428]
* ctbp1 (118231285): C-terminal-binding protein 1 isoform X1 [K04496; EC 1.1.1.428]
* 118236338: C-terminal-binding protein 2-like isoform X1 [K04496; EC 1.1.1.428]
* 118206726: transducin-like enhancer protein 1 [K04497]
* tle3a (118215200): transducin-like enhancer protein 3-A isoform X1 [K04497]
* 118226597: transducin-like enhancer protein 1 [K04497]
* 118229578: transducin-like enhancer protein 1 isoform X1 [K04497]
* 118237159: transducin-like enhancer protein 4 [K04497]
* ep300b (118216889): histone acetyltransferase p300 isoform X1 [K04498; EC 2.3.1.48]
* crebbpb (118217013): CREB binding protein b isoform X1 [K04498; EC 2.3.1.48]
* 118219849: CREB-binding protein-like isoform X1 [K04498; EC 2.3.1.48]
* ep300a (118220634): histone acetyltransferase p300 isoform X1 [K04498; EC 2.3.1.48]
* psen1 (118208211): presenilin 1 [K04505; EC 3.4.23.-]
* 118218390: presenilin 2 [K04522; EC 3.4.23.-]
* psen2 (118219468): presenilin 2 [K04522; EC 3.4.23.-]
* itchb (118208005): itchy E3 ubiquitin protein ligase b [K05632; EC 2.3.2.26]
* 118211380: E3 ubiquitin-protein ligase Itchy-like [K05632; EC 2.3.2.26]
* lfng (118217299): fringe [K05948; EC 2.4.1.222]
* rfng (118220755): fringe [K05948; EC 2.4.1.222]
* 118221534: fringe [K05948; EC 2.4.1.222]
* mfng (118221624): fringe [K05948; EC 2.4.1.222]
* jag1b (118218462): jagged-1 [K06052]
* jag1a (118221869): jagged-1 [K06052]
* rbpjl (118210504): recombining binding protein suppressor of hairless [K06053]
* rbpjb (118232388): recombining binding protein suppressor of hairless [K06053]
* 118223658: transcription factor HES-1-B-like [K06054]
* 118225607: transcription factor HES-1-B-like [K06054]
* 118207544: transcription factor HES-5-like [K06055]
* 118207583: transcription factor HES-5-like [K06055]
* 118210851: transcription factor HES-5-like [K06055]
* numbl (118210137): numb [K06057]
* numb (118234414): numb [K06057]
* 118207391: probable E3 ubiquitin-protein ligase DTX3 [K06058; EC 2.3.2.27]
* dtx3 (118207710): probable E3 ubiquitin-protein ligase DTX3 isoform X1 [K06058; EC 2.3.2.27]
* 118228308: E3 ubiquitin-protein ligase DTX4-like [K06058; EC 2.3.2.27]
* dtx4a (118232017): E3 ubiquitin-protein ligase DTX4a [K06058; EC 2.3.2.27]
* dtx2 (118235835): probable E3 ubiquitin-protein ligase DTX2 isoform X1 [K06058; EC 2.3.2.27]
* si:dkey-3h3.3 (118237358): E3 ubiquitin-protein ligase DTX3L isoform X1 [K06058; EC 2.3.2.27]
* dtx1 (118237476): E3 ubiquitin-protein ligase DTX1 [K06058; EC 2.3.2.27]
* 118223873: disintegrin and metalloproteinase domain-containing protein 17 [K06059; EC 3.4.24.86]
* adam17b (118230860): disintegrin and metalloproteinase domain-containing protein 17 [K06059; EC 3.4.24.86]
* kat2a (118221009): histone acetyltransferase KAT2A [K06062; EC 2.3.1.48]
* kat2b (118233375): histone acetyltransferase KAT2B isoform X1 [K06062; EC 2.3.1.48]
* snw1 (118210218): SNW domain-containing protein 1 [K06063]
* ncor2 (118206272): nuclear receptor corepressor 2 isoform X1 [K06065]
* cirsr (118224159): CBF1 interacting corepressor [K06066]
* 118214206: histone deacetylase 1-like isoform X1 [K06067; EC 3.5.1.98]
* 118230782: histone deacetylase 2 [K06067; EC 3.5.1.98]
* 118233348: probable histone deacetylase 1-B [K06067; EC 3.5.1.98]
* psenen (118234408): presenilin enhancer 2 [K06170]
* ncstn (118234737): nicastrin [K06171]
* zgc:114200 (118212910): gamma-secretase subunit APH-1 [K06172]
* aph1b (118215020): gamma-secretase subunit APH-1 [K06172]
* 118223078: gamma-secretase subunit APH-1 [K06172]
* 118222864: hairy/enhancer-of-split related with YRPW motif protein 1-like [K09091]
* 118229813: Notch 2 [K20994]
* 118217167: Notch 3 [K20995]
* zmp:0000000926 (118207984): ataxin-1 [K23616]
* 118211255: ataxin-1 [K23616]
* atxn1l (118215208): ataxin-1 [K23616]
* 118227448: ataxin-1 [K23616]
* 118228030: ataxin-1 [K23616]
* atxn1a (118232789): ataxin-1 [K23616]
* spen (118207523): msx2-interacting protein isoform X1 [K25100]
* 118210530: msx2-interacting protein-like isoform X1 [K25100]
* nrarpa (118213298): Notch-regulated ankyrin repeat-containing protein [K26480]
